One subsystem of EMBL GEMs Desulfoplanes formicivorans Pf12B, a genome-scale metabolic model of Desulfoplanes formicivorans Pf12B: 4 reactions and 3 genes.
The model file names no subsystems; reactions are grouped by the subsystem or pathway that their identifiers have in BiGG, VMH, KEGG or MetaCyc, so a group may be only a fragment of its pathway.

- DAMP + DATP ⇌ 2 DADP in the cytosol. Adenylate kinase (d form), encoded by WP_069859665.1.
- CMP + CTP ⇌ 2 CDP in the cytosol. Adenylate kinase, encoded by WP_069859665.1.
- CTP + DCMP ⇌ CDP + DCDP in the cytosol. Adenylate kinase, encoded by WP_069859665.1.
- ATP + H+ + Sulfate → Adenosine 5'-phosphosulfate + Diphosphate in the cytosol. Sulfate adenylyltransferase (EC 2.7.7.4), encoded by WP_069860172.1 or WP_088178297.1.

Genes: WP_069859665.1, WP_069860172.1, WP_088178297.1

Subsystem: Nucleotides